Organism: Mus musculus (translated from human by orthology)
Modification: phosphorylation

Substrates and sites (the sources may list a subunit or partner of the modifying enzyme):
Ezr: Thr567 [PhosphoSite, REACH; PMID 23209304, 28475647]
Msn: Thr558 [PhosphoSite]
Pxn: Ser250 [PhosphoSite, REACH, Sparser; PMID 23128389]
Rdx: Thr564 [PhosphoSite]
[this protein]: Thr183 [PhosphoSite, RLIMS-P; PMID 28475647]; Ser189 [PhosphoSite, RLIMS-P; PMID 28475647]
Taok3: Thr181 [HPRD, KEA, PhosphoSite; PMID 10559204]; Tyr183 [HPRD, KEA; PMID 10559204]

Enzyme: Slk
Protein name: STE20-like serine/threonine-protein kinase